One subsystem of EMBL GEMs Pelobacter propionicus DSM 2379, a genome-scale metabolic model of Pelobacter propionicus DSM 2379: 8 reactions and 11 genes.
The model file names no subsystems; reactions are grouped by the subsystem or pathway that their identifiers have in BiGG, VMH, KEGG or MetaCyc, so a group may be only a fragment of its pathway.

1. Alanyl aminopeptidase (cys-gly), EC 3.4.13.18
   Cys-Gly + H2O => L-Cysteine + Glycine  (cytosol)
   Genes: WP_011736427.1

2. Sulfate adenyltransferase, EC 2.7.7.4
   ATP + GTP + H2O + Sulfate => Adenosine 5'-phosphosulfate + GDP + Phosphate + Diphosphate  (cytosol)
   Genes: WP_011734609.1

3. Adenylyl-sulfate kinase, EC 2.7.1.25
   Adenosine 5'-phosphosulfate + ATP => ADP + H+ + 3'-Phosphoadenylyl sulfate  (cytosol)
   Genes: WP_011736334.1

4. Phosphoadenylyl-sulfate reductase (thioredoxin), EC 1.8.4.8
   3'-Phosphoadenylyl sulfate + Reduced thioredoxin => 2 H+ + Adenosine 3',5'-bisphosphate + Sulfite + Oxidized thioredoxin  (cytosol)
   Genes: WP_011737189.1

5. 3',5'-bisphosphate nucleotidase, EC 3.1.3.7
   H2O + Adenosine 3',5'-bisphosphate => AMP + Phosphate  (cytosol)
   Genes: WP_011736588.1

6. Serine O-acetyltransferase, EC 2.3.1.30
   Acetyl-CoA + L-Serine <=> O-Acetyl-L-serine + CoA  (cytosol)
   Genes: WP_011734690.1 or WP_011736702.1 or WP_011736708.1

7. Cysteine synthase, EC 2.5.1.65
   O-Acetyl-L-serine + Hydrogen sulfide => Acetate + L-Cysteine + H+  (cytosol)
   Genes: WP_011735721.1 or WP_011737168.1

8. O-acetyl-L-serine sulfhydrylase, EC 2.5.1.47
   O-Acetyl-L-serine + Thiosulfate => Acetate + S-Sulfo-L-cysteine  (cytosol)
   Genes: WP_011737238.1

Genes: WP_011736334.1, WP_011736427.1, WP_011736588.1, WP_011735721.1, WP_011737168.1, WP_011737189.1, WP_011734609.1, WP_011734690.1, WP_011736702.1, WP_011736708.1, WP_011737238.1

Subsystem: Cysteine Metabolism